Pentose phosphate pathway in Paracoccus versutus DSM 582
Subsystem of EMBL GEMs Paracoccus versutus DSM 582, a genome-scale metabolic model of Paracoccus versutus DSM 582. It holds 12 reactions and 12 genes.
The model file names no subsystems; reactions are grouped by the subsystem or pathway that their identifiers have in BiGG, VMH, KEGG or MetaCyc, so a group may be only a fragment of its pathway.

- Sedoheptulose 1,7-bisphosphate ⇌ Dihydroxyacetone phosphate + D-Erythrose 4-phosphate in the cytosol. Sedoheptulose 1,7-bisphosphate D-glyceraldehyde-3-phosphate-lyase (EC 4.1.2.13), encoded by WP_036757649.1.
- Glyceraldehyde 3-phosphate + Sedoheptulose 7-phosphate ⇌ D-Erythrose 4-phosphate + D-Fructose 6-phosphate in the cytosol. Transaldolase (EC 2.2.1.2), encoded by WP_036751998.1.
- D-Erythrose 4-phosphate + D-Xylulose 5-phosphate ⇌ D-Fructose 6-phosphate + Glyceraldehyde 3-phosphate in the cytosol. Transketolase (EC 2.2.1.1), encoded by WP_036757686.1 or WP_036757953.1.
- Alpha-D-Ribose 5-phosphate + D-Xylulose 5-phosphate ⇌ Glyceraldehyde 3-phosphate + Sedoheptulose 7-phosphate in the cytosol. Transketolase (EC 2.2.1.1), encoded by WP_036757686.1 or WP_036757953.1.
- Nicotinamide adenine dinucleotide phosphate + Beta D glucose 6 phosphate → 6-phospho-D-glucono-1,5-lactone + H+ + Nicotinamide adenine dinucleotide phosphate - reduced in the cytosol. Beta-D-Glucose-6-phosphate NADP+ 1-oxoreductase (EC 1.1.1.49), encoded by WP_036751721.1.
- D-Glucose 6-phosphate + Nicotinamide adenine dinucleotide phosphate ⇌ 6-phospho-D-glucono-1,5-lactone + H+ + Nicotinamide adenine dinucleotide phosphate - reduced in the cytosol. Glucose 6-phosphate dehydrogenase (EC 1.1.1.49), encoded by WP_036751721.1.
- 6-phospho-D-glucono-1,5-lactone + H2O → 6-Phospho-D-gluconate + H+ in the cytosol. 6-phosphogluconolactonase (EC 3.1.1.31), encoded by WP_036751719.1.
- 6-Phospho-D-gluconate → 2-Dehydro-3-deoxy-D-gluconate 6-phosphate + H2O in the cytosol. 6-phosphogluconate dehydratase (EC 4.2.1.12), encoded by WP_036751725.1 or WP_036757263.1.
- 2-Dehydro-3-deoxy-D-gluconate 6-phosphate → Glyceraldehyde 3-phosphate + Pyruvate in the cytosol. 2-dehydro-3-deoxy-phosphogluconate aldolase (EC 4.1.2.55), encoded by WP_036760640.1.
- 6-Phospho-D-gluconate + Nicotinamide adenine dinucleotide phosphate → CO2 + Nicotinamide adenine dinucleotide phosphate - reduced + D-Ribulose 5-phosphate in the cytosol. Phosphogluconate dehydrogenase (EC 1.1.1.44), encoded by WP_036758269.1.
- D-Ribulose 5-phosphate ⇌ D-Xylulose 5-phosphate in the cytosol. Ribulose 5-phosphate 3-epimerase (EC 5.1.3.1), encoded by WP_036758169.1.
- Alpha-D-Ribose 5-phosphate ⇌ D-Ribulose 5-phosphate in the cytosol. Ribose-5-phosphate isomerase (EC 5.3.1.6), encoded by WP_036758466.1.

Genes: WP_036760640.1, WP_036751725.1, WP_036757263.1, WP_036757649.1, WP_036751721.1, WP_036758269.1, WP_036751719.1, WP_036758169.1, WP_036758466.1, WP_036751998.1, WP_036757686.1, WP_036757953.1